# Arginine and proline metabolism - Actinomyces sp. Chiba101
KEGG pathway actc00330
Organism: Actinomyces sp. Chiba101 (Prokaryotes > Bacteria > Actinomycetota > Actinomyces)
The steps and any description are KEGG's general ones. This genome's genes are matched to them by orthology.
Class: Metabolism > Amino acid metabolism

Proline biosynthesis, glutamate => proline (module M00015, complete in this genome):
Step 1: L-Glutamate => L-Glutamyl 5-phosphate. ATP + L-Glutamate <=> ADP + L-Glutamyl 5-phosphate (R00239, EC 2.7.2.11). Catalysed by glutamate 5-kinase: CHIBA101_1534.
Step 2: L-Glutamyl 5-phosphate => L-Glutamate 5-semialdehyde. L-Glutamate 5-semialdehyde + Orthophosphate + NADP+ <=> L-Glutamyl 5-phosphate + NADPH + H+ (R03313, EC 1.2.1.41). Catalysed by glutamate-5-semialdehyde dehydrogenase: CHIBA101_1532.
Step 3: L-Glutamate 5-semialdehyde <=> (S)-1-Pyrroline-5-carboxylate. L-Glutamate 5-semialdehyde <=> (S)-1-Pyrroline-5-carboxylate + H2O (R03314). Non-enzymatic.
Step 4: (S)-1-Pyrroline-5-carboxylate <=> L-Proline. L-Proline + NADP+ <=> (S)-1-Pyrroline-5-carboxylate + NADPH + H+ (R01251, EC 1.5.1.2). Catalysed by pyrroline-5-carboxylate reductase: CHIBA101_1749.

Proline degradation, proline => glutamate (module M00970, complete in this genome):
Step 1: L-Proline => (S)-1-Pyrroline-5-carboxylate. L-Proline + Quinone <=> (S)-1-Pyrroline-5-carboxylate + Hydroquinone (R01253, EC 1.5.5.2). Catalysed by RHH-type transcriptional regulator, proline utilization regulon repressor / proline dehydrogenase / delta 1-pyrroline-5-carboxylate dehydrogenase: CHIBA101_1055.
Step 2: (S)-1-Pyrroline-5-carboxylate <=> L-Glutamate 5-semialdehyde. L-Glutamate 5-semialdehyde <=> (S)-1-Pyrroline-5-carboxylate + H2O (R03314). Non-enzymatic.
Step 3: L-Glutamate 5-semialdehyde => L-Glutamate. L-Glutamate 5-semialdehyde + NADP+ + H2O <=> L-Glutamate + NADPH + H+ (R13148, EC 1.2.1.88). Catalysed by RHH-type transcriptional regulator, proline utilization regulon repressor / proline dehydrogenase / delta 1-pyrroline-5-carboxylate dehydrogenase: CHIBA101_1055.

Further reactions:
- L-Arginine <=> Guanidinoacetate. L-Arginine + Glycine <=> L-Ornithine + Guanidinoacetate (R00565, EC 2.1.4.1). Catalysed by glycine amidinotransferase: CHIBA101_0264.
- (S)-1-Pyrroline-5-carboxylate <=> L-Proline. L-Proline + NAD+ <=> (S)-1-Pyrroline-5-carboxylate + NADH + H+ (R01248, EC 1.5.1.2). Catalysed by pyrroline-5-carboxylate reductase: CHIBA101_1749.
- 4-Aminobutanoate => 4-Guanidinobutanoate. L-Arginine + 4-Aminobutanoate <=> L-Ornithine + 4-Guanidinobutanoate (R01989, EC 2.1.4.1). Catalysed by glycine amidinotransferase: CHIBA101_0264.
- L-Glutamate 5-semialdehyde => L-Glutamate. L-Glutamate 5-semialdehyde + NAD+ + H2O <=> L-Glutamate + NADH + H+ (R00245, EC 1.2.1.88). Catalysed by RHH-type transcriptional regulator, proline utilization regulon repressor / proline dehydrogenase / delta 1-pyrroline-5-carboxylate dehydrogenase: CHIBA101_1055.
- (S)-1-Pyrroline-5-carboxylate => L-Glutamate. (S)-1-Pyrroline-5-carboxylate + NAD+ + 2 H2O <=> L-Glutamate + NADH + H+ (R00707, EC 1.2.1.88). Catalysed by RHH-type transcriptional regulator, proline utilization regulon repressor / proline dehydrogenase / delta 1-pyrroline-5-carboxylate dehydrogenase: CHIBA101_1055.
- L-1-Pyrroline-3-hydroxy-5-carboxylate => Hydroxyproline. Hydroxyproline + NAD+ <=> L-1-Pyrroline-3-hydroxy-5-carboxylate + NADH + H+ (R03291, EC 1.5.1.2). Catalysed by pyrroline-5-carboxylate reductase: CHIBA101_1749.
- L-1-Pyrroline-3-hydroxy-5-carboxylate => Hydroxyproline. Hydroxyproline + NADP+ <=> L-1-Pyrroline-3-hydroxy-5-carboxylate + NADPH + H+ (R03293, EC 1.5.1.2). Catalysed by pyrroline-5-carboxylate reductase: CHIBA101_1749.
- L-4-Hydroxyglutamate semialdehyde => L-erythro-4-Hydroxyglutamate. L-erythro-4-Hydroxyglutamate + NADH + H+ <=> L-4-Hydroxyglutamate semialdehyde + NAD+ + H2O (R05051, EC 1.2.1.88). Catalysed by RHH-type transcriptional regulator, proline utilization regulon repressor / proline dehydrogenase / delta 1-pyrroline-5-carboxylate dehydrogenase: CHIBA101_1055.
- L-erythro-4-Hydroxyglutamate => (4R)-4-Hydroxy-2-oxoglutarate. L-erythro-4-Hydroxyglutamate + 2-Oxoglutarate <=> (4R)-4-Hydroxy-2-oxoglutarate + L-Glutamate (R05052, EC 2.6.1.1). Catalysed by aspartate aminotransferase: CHIBA101_0558.
- L-1-Pyrroline-3-hydroxy-5-carboxylate => L-erythro-4-Hydroxyglutamate. L-1-Pyrroline-3-hydroxy-5-carboxylate + NAD+ + 2 H2O <=> L-erythro-4-Hydroxyglutamate + NADH + H+ (R04444, EC 1.2.1.88). Catalysed by RHH-type transcriptional regulator, proline utilization regulon repressor / proline dehydrogenase / delta 1-pyrroline-5-carboxylate dehydrogenase: CHIBA101_1055.
- L-1-Pyrroline-3-hydroxy-5-carboxylate => L-erythro-4-Hydroxyglutamate. L-1-Pyrroline-3-hydroxy-5-carboxylate + NADP+ + 2 H2O <=> L-erythro-4-Hydroxyglutamate + NADPH + H+ (R04445, EC 1.2.1.88). Catalysed by RHH-type transcriptional regulator, proline utilization regulon repressor / proline dehydrogenase / delta 1-pyrroline-5-carboxylate dehydrogenase: CHIBA101_1055.
- Peptide => L-Proline. Peptide + H2O <=> L-Proline + Peptide (R00135, EC 3.4.11.5). Catalysed by proline iminopeptidase: CHIBA101_1639.

Modules complete in this genome:
- Proline biosynthesis, glutamate => proline (M00015)
- Proline degradation, proline => glutamate (M00970)
